# Phosphonate and phosphinate metabolism - Carassius gibelio (silver crucian carp)
KEGG pathway cgib00440
Organism: Carassius gibelio (silver crucian carp) (Eukaryotes > Animals > Fishes > Cypriniformes)
Derived from the reference map by orthology, which does not show that the pathway is active here.
Class: Metabolism > Metabolism of other amino acids

Natural products containing carbon-phosphorous bonds, so-called C-P compounds, are derivatives of phosphonate and phosphinate with substitution of alkyl group for hydrogen of phosphorus-hydrogen bonds. C-P compounds have been found in many organisms, but only protists and bacteria, mostly Actinobacteria, have biosynthetic capacity. A common reaction in the biosynthetic pathway is C-P bond forming reaction from phosphoenolpyruvate (PEP) to phosphonopyruvate (PnPy) catalyzed by PEP phosphomutase. 2-Aminoethylphosphonate (AEP) is the most abundant C-P compound in the natural world. AEP derivatives include phosphonoprotein, phosphonoglycan, and phosphonolipid. Other known C-P compounds are bioactive substances used in medicine (antibiotics) and agriculture (herbicide) such as fosfomycin, FR-33289, rhizocticin, and bialaphos.

## Reactions
- 2-Aminoethylphosphonate => CMP-2-aminoethylphosphonate. CTP + 2-Aminoethylphosphonate <=> Diphosphate + CMP-2-aminoethylphosphonate (R04247, EC 2.7.7.14). Catalysed by ethanolamine-phosphate cytidylyltransferase: 127942978, 127953406, 127986417, 127988194.
- CMP-2-aminoethylphosphonate => Diacylglyceryl-2-aminoethylphosphonate. CMP-2-aminoethylphosphonate + 1,2-Diacyl-sn-glycerol <=> CMP + Diacylglyceryl-2-aminoethylphosphonate (R04920, EC 2.7.8.1). Catalysed by ethanolaminephosphotransferase: selenoi (128011856); choline/ethanolamine phosphotransferase: 127943017, cept1a (127963340), cept1b (127987675), 128018892.
- N-Trimethyl-2-aminoethylphosphonate => CMP-N-trimethyl-2-aminoethylphosphonate. CTP + N-Trimethyl-2-aminoethylphosphonate <=> Diphosphate + CMP-N-trimethyl-2-aminoethylphosphonate (R02590, EC 2.7.7.15). Catalysed by choline-phosphate cytidylyltransferase: pcyt1ab (127933786), 127946410, 127950740, 128025290, pcyt1bb (127986528), 128013184.
- CMP-N-trimethyl-2-aminoethylphosphonate => Diacylglyceryl-N-trimethyl-2-aminoethylphosphonate. CMP-N-trimethyl-2-aminoethylphosphonate + 1,2-Diacyl-sn-glycerol <=> CMP + Diacylglyceryl-N-trimethyl-2-aminoethylphosphonate (R04922, EC 2.7.8.2). Catalysed by diacylglycerol cholinephosphotransferase: chpt1 (127956679), 127974779; choline/ethanolamine phosphotransferase: 127943017, cept1a, cept1b, 128018892.

## Compounds on the reference map, across all species
Pyruvate; Acetate; Glycine; Formate; Phosphoenolpyruvate; Acetaldehyde; D-Ribose 5-phosphate; D-Ribose 1,5-bisphosphate; Methane; 3-Phosphonopyruvate; Phosphonoacetaldehyde; 2-Aminoethylphosphonate; L-Phosphinothricin; 2-Amino-3-phosphonopropanoate; CMP-2-aminoethylphosphonate; CMP-N-trimethyl-2-aminoethylphosphonate; Diacylglyceryl-2-aminoethylphosphonate; Diacylglyceryl-N-trimethyl-2-aminoethylphosphonate; Lipophosphonoglycan; (2-Amino-1-hydroxyethyl)phosphonate; N-Monomethyl-2-aminoethylphosphonate; N-Dimethyl-2-aminoethylphosphonate; Ceramide 2-aminoethylphosphonate; Phosphonoacetate; Ciliatocholate; 1-Carboxyvinyl carboxyphosphonate; 3-(Hydrohydroxyphosphoryl)pyruvate; 2-Hydroxyethylphosphonate; Hydroxymethylphosphonate; Phosphonoformate; Bialaphos; N-Trimethyl-2-aminoethylphosphonate; Rhizocticin B; 2-Oxo-4-phosphonobutanoate; FR 900098; Formylphosphonate; Rhizocticin A; Phosphonoformyl-CMP; 2-Phosphinomethylmalate; Deamino-alpha-keto-demethylphosphinothricin; N-Acetyldemethylphosphinothricin; N-Acetyldemethylphosphinothricin tripeptide; N-Acetylbialaphos; N-Acetylphosphinothricin; Rhizocticin C; Rhizocticin D; Demethylphosphinothricin; Methylphosphonate; alpha-D-Ribose 1-methylphosphonate 5-triphosphate; alpha-D-Ribose 1-methylphosphonate 5-phosphate; alpha-D-Ribose 1,2-cyclic phosphate 5-phosphate; D-Ribose 2,5-bisphosphate; 3-Phosphinomethylmalate; 2-Acetamidoethylphosphonate; N-Ethylacetamide; (R)-2-(Phosphonomethyl)malate

## Related pathways
- Glycolysis / Gluconeogenesis; Pentose phosphate pathway; Glycine, serine and threonine metabolism
